One subsystem of AGORA2 Lachnospiraceae nov ERR1022277, a genome-scale metabolic model of Lachnospiraceae nov ERR1022277, version 2.01: 3 reactions and 5 genes.
Reactions are grouped by the subsystem they have in other AGORA2 strains.

- NAD+ + Prephenate => 3-(4-hydroxyphenyl)pyruvate + CO2 + NADH in the cytoplasm. prephenate dehydrogenase (EC 1.3.1.12), encoded by ERR1022277.contigs.RAST.CDS.2178.
- 2-Oxoglutarate + L-tyrosine <=> 3-(4-hydroxyphenyl)pyruvate + L-glutamate in the cytoplasm. Tyrosine Transaminase (EC 2.6.1.1, 2.6.1.5, 2.6.1.57, 2.6.1.9), encoded by ERR1022277.contigs.RAST.CDS.1036 or ERR1022277.contigs.RAST.CDS.1378 or ERR1022277.contigs.RAST.CDS.1042 or ERR1022277.contigs.RAST.CDS.1042 or (unknown gene and ERR1022277.contigs.RAST.CDS.1041).
- NADP+ + Prephenate => 3-(4-hydroxyphenyl)pyruvate + CO2 + NADPH in the cytoplasm. PrephenateNADP+ oxidoreductase(decarboxylating) (EC 1.3.1.13), encoded by ERR1022277.contigs.RAST.CDS.2178.

Genes: ERR1022277.contigs.RAST.CDS.2178, ERR1022277.contigs.RAST.CDS.1036, ERR1022277.contigs.RAST.CDS.1378, ERR1022277.contigs.RAST.CDS.1042, ERR1022277.contigs.RAST.CDS.1041

Subsystem: Tyrosine metabolism